# Cell wall organisation > hemicellulose > xylan > biosynthesis > xylosyltransferase activities > xylosyltransferase (IRX10)

Organism: Arabidopsis thaliana
Source: MapMan bin assignment (PLAZA 5.0)

Genes assigned to this bin (2):
- GUT1 (Exostosin family protein)
- GUT2 (Exostosin family protein)

Identifier: 21.2.2.1.3.2
Parent bin: Cell wall organisation > hemicellulose > xylan > biosynthesis > xylosyltransferase activities
